# Protein translocation > chloroplast > outer envelope TOC translocation system > translocation channel (Toc75-III)

Organism: Marchantia polymorpha
Source: MapMan bin assignment (PLAZA 5.0)

Genes assigned to this bin (1):
- Mapoly0040s0008

Identifier: 23.1.2.1
Parent bin: Protein translocation > chloroplast > outer envelope TOC translocation system
